Target: TMEM101
Organism: Homo sapiens
Evidence: text mining, prediction, high-throughput screens or automatic expansion of pathway diagrams; not curated as such by hand
Identifier: Q96IK0
Protein name: Transmembrane protein 101

Text-mined or predicted regulation:
1. Transcription factors without a cited paper, each regulates transcription of TMEM101: CEBPA, ETS1, HNF4A [PAZAR, DoRothEA confidence D]; GABPA, SIX5, YY1 [ENCODE-proximal]; ZBTB11 [ReMap, DoRothEA confidence D]